MapMan bin: Carbohydrate metabolism > sucrose metabolism > degradation > invertase activities
Species: Eucalyptus grandis
Database: MapMan bin assignment (PLAZA 5.0)
Identifier: 3.1.4.1
Parent bin: Carbohydrate metabolism > sucrose metabolism > degradation
Child terms with annotated genes: Carbohydrate metabolism > sucrose metabolism > degradation > invertase activities > acid beta-fructofuranosidase (CWIN) (6); Carbohydrate metabolism > sucrose metabolism > degradation > invertase activities > acid beta-fructofuranosidase (VIN) (2); Carbohydrate metabolism > sucrose metabolism > degradation > invertase activities > alkaline sucrose-specific invertase (CIN) (7)

Carbohydrate metabolism > sucrose metabolism > degradation > invertase activities > acid beta-fructofuranosidase (CWIN) (6):
- LOC104437851 (beta-fructofuranosidase, insoluble isoenzyme CWINV6)
- LOC104449979 (beta-fructofuranosidase, insoluble isoenzyme CWINV1)
- LOC104437852 (beta-fructofuranosidase, insoluble isoenzyme CWINV1)
- Eucgr.L03071
- LOC104449974 (beta-fructofuranosidase, insoluble isoenzyme CWINV1)
- LOC104447604 (beta-fructofuranosidase, insoluble isoenzyme 3)

Carbohydrate metabolism > sucrose metabolism > degradation > invertase activities > acid beta-fructofuranosidase (VIN) (2):
- LOC104449672 (acid beta-fructofuranosidase 1, vacuolar)
- LOC104441883 (acid beta-fructofuranosidase)

Carbohydrate metabolism > sucrose metabolism > degradation > invertase activities > alkaline sucrose-specific invertase (CIN) (7):
- LOC104449505 (probable alkaline/neutral invertase D)
- LOC104448846 (probable alkaline/neutral invertase B)
- LOC104453398 (probable alkaline/neutral invertase B)
- LOC104414686 (alkaline/neutral invertase A, mitochondrial)
- LOC104421280 (alkaline/neutral invertase E, chloroplastic)
- LOC104434099 (alkaline/neutral invertase C, mitochondrial)
- LOC104454110 (neutral/alkaline invertase 3, chloroplastic)
